Glutathione metabolism in Sylvia atricapilla

Class: Sulfur metabolism. Proteins placed by automatic annotation (unreviewed entries).

Member: glutathione gamma-glutamate hydrolase (EC 3.4.19.13); gamma-glutamyltransferase (EC 2.3.2.2). Genes: Ggt1 (SYLATR_R04911, A0A7K7DXU7)
  glutathione + H2O = L-cysteinylglycine + L-glutamate [RHEA:28807]
  an N-terminal (5-L-glutamyl)-[peptide] + an alpha-amino acid = 5-L-glutamyl amino acid + an N-terminal L-alpha-aminoacyl-[peptide] [RHEA:23904]
  an S-substituted glutathione + H2O = an S-substituted L-cysteinylglycine + L-glutamate [RHEA:59468]
Member: glutathione gamma-glutamate hydrolase (EC 3.4.19.13); gamma-glutamyltransferase (EC 2.3.2.2); leukotriene-C4 hydrolase (EC 3.4.19.14). Genes: Ggt5 (SYLATR_R00837, A0A7K7DYE3)
  glutathione + H2O = L-cysteinylglycine + L-glutamate [RHEA:28807]
  an S-substituted glutathione + H2O = an S-substituted L-cysteinylglycine + L-glutamate [RHEA:59468]
  an N-terminal (5-L-glutamyl)-[peptide] + an alpha-amino acid = 5-L-glutamyl amino acid + an N-terminal L-alpha-aminoacyl-[peptide] [RHEA:23904]
  leukotriene C4 + H2O = leukotriene D4 + L-glutamate [RHEA:31563]
  S-[(2E,6E,10E)-geranylgeranyl]-L-glutathione + H2O = S-[(2E,6E,10E)-geranylgeranyl]-L-cysteinylglycine + L-glutamate [RHEA:65120]
Member: glutathione gamma-glutamate hydrolase (EC 3.4.19.13); gamma-glutamyltransferase (EC 2.3.2.2). Genes: Ggt7 (SYLATR_R08640, A0A7K7DWV1)
  an S-substituted glutathione + H2O = an S-substituted L-cysteinylglycine + L-glutamate [RHEA:59468]
  glutathione + H2O = L-cysteinylglycine + L-glutamate [RHEA:28807]
  an N-terminal (5-L-glutamyl)-[peptide] + an alpha-amino acid = 5-L-glutamyl amino acid + an N-terminal L-alpha-aminoacyl-[peptide] [RHEA:23904]
